MapMan bin: Coenzyme metabolism > phylloquinone synthesis > 1,4-dihydroxy-2-naphtoate-phytyltransferase
Species: Arabidopsis thaliana
Database: MapMan bin assignment (Mercator4 X4, Ensembl Plants 39)
Identifier: 7.13.6
Parent bin: Coenzyme metabolism > phylloquinone synthesis

Genes assigned to this bin (1):
- ABC4 (UbiA prenyltransferase family protein)
